Path2Models BMID000000142794: Peptidoglycan biosynthesis
Organism: butyrate-producing bacterium SS3/4
12 reactions and 9 genes.
The model assigns no subsystems; reactions are grouped by the KEGG pathway of their KEGG reaction, so a group may be only a fragment of its pathway. Arrows are two-way because the pipeline did not curate directions.

reaction | equation | compartment | EC | gene rule | PMID
UDP-N-acetylmuramoyl-L-alanyl-D-glutamyl-meso-2,6-diaminoheptanedioate:D-alanyl-D-alanine ligase(ADP-forming) | H(+) + UDP-N-acetylmuramoyl-L-alanyl-D-glutamyl-6-carboxy-L-lysyl-D-alanyl-D-alanine + ADP + phosphate <=> UDP-N-acetylmuramoyl-L-alanyl-D-gamma-glutamyl-meso-2,6-diaminoheptanedioate(4-) + ATP + D-alanyl-D-alanine | intracellular | 6.3.2.10, 6.3.2.15 | CK3_28720 | -
D-alanine:D-alanine ligase (ADP-forming) | H(+) + D-alanyl-D-alanine + ADP + phosphate <=> 2 D-alanine zwitterion + ATP | intracellular | 6.3.2.4 | CK3_11810 | -
UDP-N-acetylmuramoyl-L-alanyl-D-glutamyl-L-lysine:alanyl-D-alanine ligase (ADP-forming) | H(+) + ADP + UDP-N-acetyl-alpha-D-muramoyl-L-alanyl-gamma-D-glutamyl-L-lysyl-D-alanyl-D-alanine + phosphate <=> ATP + D-alanyl-D-alanine + UDP-N-acetylmuramoyl-L-alanyl-D-gamma-glutamyl-L-lysine(3-) | intracellular | 6.3.2.10 | CK3_28720 | -
UDP-N-acetylmuramoyl-L-alanyl-D-glutamate:(L)-meso-2,6-diaminoheptanedioate gamma-ligase (ADP-forming) | H(+) + UDP-N-acetylmuramoyl-L-alanyl-D-gamma-glutamyl-meso-2,6-diaminoheptanedioate(4-) + ADP + phosphate <=> ATP + meso-2,6-diaminopimelic acid dizwitterion + UDP-N-acetylmuramoyl-L-alanyl-D-glutamate(4-) | intracellular | 6.3.2.13 | CK3_28730 | -
UDP-N-acetylmuramoyl-L-alanine:D-glutamate ligase(ADP-forming) | H(+) + ADP + phosphate + UDP-N-acetylmuramoyl-L-alanyl-D-glutamate(4-) <=> UDP-N-acetylmuramoyl-L-alaninate(3-) + ATP + D-glutamate | intracellular | 6.3.2.9 | CK3_34090 | -
UDP-N-acetylmuramate:L-alanine ligase (ADP-forming) | H(+) + UDP-N-acetylmuramoyl-L-alaninate(3-) + ADP + phosphate <=> ATP + L-alanine zwitterion + UDP-N-acetyl-alpha-D-muramate | intracellular | 6.3.2.8 | CK3_08760 | -
UDP-N-acetylmuramate:NADP+ oxidoreductase | H(+) + NADH(2-) + UDP-N-acetyl-3-O-(1-carboxylatovinyl)-alpha-D-glucosamine <=> UDP-N-acetyl-alpha-D-muramate + NAD(+) | intracellular | 1.1.1.158 | CK3_04520 | -
UDP-N-acetylmuramate:NADP+ oxidoreductase | H(+) + UDP-N-acetyl-3-O-(1-carboxylatovinyl)-alpha-D-glucosamine + NADPH <=> NADP(+) + UDP-N-acetyl-alpha-D-muramate | intracellular | 1.1.1.158 | CK3_04520 | -
undecaprenyl-diphosphate phosphohydrolase | H2O + Undecaprenyl diphosphate <=> H(+) + ditrans,octacis-undecaprenyl phosphate + phosphate | intracellular | 3.6.1.27 | CK3_20380 | -
UDP-N-acetyl-D-glucosamine:N-acetyl-alpha-D-muramyl(oyl-L-Ala-gamma-D-Glu-L-Lys-D-Ala-D-Ala)-diphosphoundecaprenol 4-beta-N-acetylglucosaminlytransferase | H(+) + undecaprenyldiphosphonato-N-acetyl-(N-acetylglucosaminyl)muramoyl-L-alanyl-gamma-D-glutamyl-L-lysyl-D-alanyl-D-alanine + UDP <=> undecaprenyldiphosphonato-N-acetylmuramoyl-L-alanyl-D-gamma-glutamyl-L-lysyl-D-alanyl-D-alanine + UDP-N-acetyl-alpha-D-glucosamine(2-) | intracellular | 2.4.1.227 | CK3_08270 | -
Phosphoenolpyruvate:UDP-N-acetyl-D-glucosamine 1-carboxyvinyl-transferase | UDP-N-acetyl-alpha-D-glucosamine(2-) + phosphoenolpyruvate <=> UDP-N-acetyl-3-O-(1-carboxylatovinyl)-alpha-D-glucosamine + phosphate | intracellular | 2.5.1.7 | CK3_12060 | -
UDP-N-acetyl-D-glucosamine:undecaprenyl-diphospho-N-acetylmuramoyl-L-alanyl-gamma-D-glutamyl-meso-2,6-diaminopimeloyl-D-alanyl-D-alanine 4-beta-N-acetylglucosaminlytransferase | H(+) + N-acetylmuramoyl-L-alanyl-D-glutamyl-meso-2,6-diaminopimelyl-D-alanyl-D-alanine-diphosphoundecaprenyl-N-acetylglucosamine + UDP <=> N-acetylmuramoyl-L-alanyl-D-glutamyl-meso-2,6-diaminopimelyl-D-alanyl-D-alanine-diphosphoundecaprenol + UDP-N-acetyl-alpha-D-glucosamine(2-) | intracellular | 2.4.1.227 | CK3_08270 | -

Genes: CK3_28720, CK3_28730, CK3_08760, CK3_34090, CK3_11810, CK3_12060, CK3_04520, CK3_20380, CK3_08270